Beta-ketoadipate pathway in Kribbella caucasensis

Class: Aromatic compound metabolism. Proteins placed by automatic annotation (unreviewed entries).

Sub-pathway: 5-oxo-4,5-dihydro-2-furylacetate from catechol
Step 3 of 3: muconolactone Delta-isomerase (EC 5.3.3.4). Genes: EV643_11037 (A0A4R6K9R7)
  (S)-muconolactone = (4,5-dihydro-5-oxofuran-2-yl)-acetate [RHEA:12348]
